3-deoxy-D-manno-octulosonate biosynthesis in Sporomusa ovata

Class: Carbohydrate biosynthesis. Proteins placed by automatic annotation (unreviewed entries).

Sub-pathway: 3-deoxy-D-manno-octulosonate from D-ribulose 5-phosphate
Step 2 of 3: 3-deoxy-8-phosphooctulonate synthase (EC 2.5.1.55). Genes: kdsA (SpAn4DRAFT_1547, A0A0U1KT26)
  D-arabinose 5-phosphate + phosphoenolpyruvate + H2O = 3-deoxy-alpha-D-manno-2-octulosonate-8-phosphate + phosphate [RHEA:14053]
